MapMan bin: Protein translocation > nucleus > nucleocytoplasmic transport > cargo receptor activities > import karyopherin (IMB4)
Species: Brassica napus
Database: MapMan bin assignment (PLAZA 5.0)
Identifier: 23.5.1.2.5
Parent bin: Protein translocation > nucleus > nucleocytoplasmic transport > cargo receptor activities

Genes assigned to this bin (4):
A01p18930, A03p57390, C01p23880, C07p55610
